L-proline biosynthesis in Streptomyces chartreusis NRRL 3882

Class: Amino-acid biosynthesis. Proteins placed by automatic annotation (unreviewed entries).

Sub-pathway: L-glutamate 5-semialdehyde from L-glutamate
Step 1 of 2: glutamate 5-kinase (EC 2.7.2.11). Genes: proB (SCNRRL3882_5344, A0A2N9BEV5)
  L-glutamate + ATP = L-glutamyl 5-phosphate + ADP [RHEA:14877]
Step 2 of 2: glutamate-5-semialdehyde dehydrogenase (EC 1.2.1.41). Genes: proA (SCNRRL3882_5346, A0A2N9BEX5)
  L-glutamate 5-semialdehyde + phosphate + NADP(+) = L-glutamyl 5-phosphate + NADPH + H(+) [RHEA:19541]

Sub-pathway: L-proline from L-glutamate 5-semialdehyde
Step 1 of 1: pyrroline-5-carboxylate reductase (EC 1.5.1.2). Genes: proC (SCNRRL3882_3457, A0A2N9B9G5)
  L-proline + NADP(+) = (S)-1-pyrroline-5-carboxylate + NADPH + 2 H(+) [RHEA:14109]
  L-proline + NAD(+) = (S)-1-pyrroline-5-carboxylate + NADH + 2 H(+) [RHEA:14105]

Not placed at a step:
Other members. Genes: rocD (SCNRRL3882_6870, A0A2N9BJA1)
